L-proline biosynthesis in Pseudomonas jessenii

Class: Amino-acid biosynthesis. Proteins placed by automatic annotation (unreviewed entries).

Sub-pathway: L-glutamate 5-semialdehyde from L-glutamate
Step 1 of 2: glutamate 5-kinase (EC 2.7.2.11). Genes: proB (SAMN04490187_0085, A0A1H4I9K4), proB (FHG55_10945, A0A5C4KYD7)
  L-glutamate + ATP = L-glutamyl 5-phosphate + ADP [RHEA:14877]
Step 2 of 2: glutamate-5-semialdehyde dehydrogenase (EC 1.2.1.41). Genes: proA (SAMN04490187_0200, A0A231FWW6), proA (FHG55_11545, A0A5C4L0C2)
  L-glutamate 5-semialdehyde + phosphate + NADP(+) = L-glutamyl 5-phosphate + NADPH + H(+) [RHEA:19541]

Sub-pathway: L-proline from L-glutamate 5-semialdehyde
Step 1 of 1: pyrroline-5-carboxylate reductase (EC 1.5.1.2). Genes: proC (SAMN04490187_0576, A0A231GB84), proC (FHG55_19795, A0A5C4KWQ7)
  L-proline + NADP(+) = (S)-1-pyrroline-5-carboxylate + NADPH + 2 H(+) [RHEA:14109]
  L-proline + NAD(+) = (S)-1-pyrroline-5-carboxylate + NADH + 2 H(+) [RHEA:14105]
